Transport reactions in the metabolic network rhea_HAEIN of Haemophilus influenzae (strain ATCC 51907 / DSM 11121 / KW20 / Rd)

- glycerol [generic compartment 1] <=> glycerol [generic compartment 2]. Genes: HI_0690
- Mg(2+) [generic compartment 1] <=> Mg(2+) [generic compartment 2]. Genes: HI_1035
- 3 H(+) (translocated) [generic compartment 1] + 2 Na(+) [generic compartment 2] <=> 3 H(+) (translocated) [generic compartment 2] + 2 Na(+) [generic compartment 1]. Genes: HI_0427
- 2 H(+) (translocated) [generic compartment 1] + Na(+) [generic compartment 2] <=> 2 H(+) (translocated) [generic compartment 2] + Na(+) [generic compartment 1]. Genes: HI_0225
- Na(+) [generic compartment 1] + (R)-pantothenate [generic compartment 1] <=> Na(+) [generic compartment 2] + (R)-pantothenate [generic compartment 2]. Genes: HI_0975
- L-proline [generic compartment 1] + Na(+) [generic compartment 1] <=> L-proline [generic compartment 2] + Na(+) [generic compartment 2]. Genes: HI_1352
- putrescine [generic compartment 1] + L-ornithine [generic compartment 2] <=> putrescine [generic compartment 2] + L-ornithine [generic compartment 1]. Genes: HI_0590
- H(+) (translocated) [generic compartment 1] + putrescine [generic compartment 1] <=> H(+) (translocated) [generic compartment 2] + putrescine [generic compartment 2]. Genes: HI_0590
- Na(+) [generic compartment 1] + L-serine [generic compartment 1] <=> Na(+) [generic compartment 2] + L-serine [generic compartment 2]. Genes: HI_1545
- H(+) (translocated) [generic compartment 1] + L-serine [generic compartment 1] <=> H(+) (translocated) [generic compartment 2] + L-serine [generic compartment 2]. Genes: HI_0289
- succinate [generic compartment 1] + fumarate [generic compartment 2] <=> succinate [generic compartment 2] + fumarate [generic compartment 1]. Genes: HI_0746
- L-threonine [generic compartment 1] + Na(+) [generic compartment 1] <=> L-threonine [generic compartment 2] + Na(+) [generic compartment 2]. Genes: HI_1545
- ABC-type Zn(2+) transporter: ADP [generic compartment 1] + Zn(2+) [generic compartment 1] + H(+) [generic compartment 1] + phosphate [generic compartment 1] <=> ATP [generic compartment 1] + Zn(2+) [generic compartment 2] + H2O [generic compartment 1]. Genes: HI_0408. EC 7.2.2.20
- fluoride [generic compartment 1] <=> fluoride [generic compartment 2]. Genes: HI_0597.1
- H(+) (translocated) [generic compartment 1] + alpha-L-fucose [generic compartment 1] <=> H(+) (translocated) [generic compartment 2] + alpha-L-fucose [generic compartment 2]. Genes: HI_0610
- L-aspartate [generic compartment 1] + succinate [generic compartment 2] <=> L-aspartate [generic compartment 2] + succinate [generic compartment 1]. Genes: HI_0746
- (S,S)-tartrate [generic compartment 1] + succinate [generic compartment 2] <=> (S,S)-tartrate [generic compartment 2] + succinate [generic compartment 1]. Genes: HI_0746
- H(+) (translocated) [generic compartment 1] + L-tyrosine [generic compartment 1] <=> H(+) (translocated) [generic compartment 2] + L-tyrosine [generic compartment 2]. Genes: HI_0477 or HI_0528
- H(+) (translocated) [generic compartment 1] + uracil [generic compartment 1] <=> H(+) (translocated) [generic compartment 2] + uracil [generic compartment 2]. Genes: HI_1227
- (S)-malate [generic compartment 1] + succinate [generic compartment 2] <=> (S)-malate [generic compartment 2] + succinate [generic compartment 1]. Genes: HI_0746
- H(+) (translocated) [generic compartment 1] + L-tryptophan [generic compartment 1] <=> H(+) (translocated) [generic compartment 2] + L-tryptophan [generic compartment 2]. Genes: HI_0287
- formate [generic compartment 1] <=> formate [generic compartment 2]. Genes: HI_0181
